A KEGG organism pathway
Organism: Arthrobacter gengyunqii (Prokaryotes > Bacteria > Actinomycetota > Arthrobacter)
The steps and any description are KEGG's general ones. This genome's genes are matched to them by orthology.

[Genes]
- secY (MUG94_13665): preprotein translocase subunit SecY [K03076]
- secE (MUG94_13895): preprotein translocase subunit SecE [K03073]
- secG (MUG94_09085): preprotein translocase subunit SecG [K03075]
- secD (MUG94_10085): protein translocase subunit SecD [K03072]
- secF (MUG94_10080): protein translocase subunit SecF [K03074]
- yajC (MUG94_10090): preprotein translocase subunit YajC [K03210]
- yidC (MUG94_17155): membrane protein insertase YidC [K03217]
- secA (MUG94_12640): preprotein translocase subunit SecA [K03070; EC 7.4.2.8]
- ffh (MUG94_11155): signal recognition particle protein [K03106; EC 3.6.5.4]
- ffs (MUG94_01035): signal recognition particle sRNA small type [K01983]
- ftsY (MUG94_11210): signal recognition particle-docking protein FtsY [K03110]
- tatA (MUG94_08690): Sec-independent protein translocase subunit TatA [K03116]
- MUG94_13015: Sec-independent protein translocase TatB [K03117]
- tatC (MUG94_08685): twin-arginine translocase subunit TatC [K03118]
- lepB (MUG94_11100): signal peptidase I [K03100; EC 3.4.21.89]
- lepB (MUG94_11105): signal peptidase I [K03100; EC 3.4.21.89]
- lspA (MUG94_06530): signal peptidase II [K03101; EC 3.4.23.36]
- MUG94_05000: signal peptidase I [K13280; EC 3.4.21.89]

This pathway is Protein export - Arthrobacter gengyunqii.
KEGG pathway ageg03060
Class: Genetic Information Processing > Folding, sorting and degradation
